Organism: Oryza sativa aus subgroup

Inferred computationally, by protein orthology, from the curated rice pathway; names of forms and residue numbers follow that pathway's proteins.

Steps:

1. zeaxanthin+O2->crocetin dialdehyde+hydroxy-beta-cyclocitral
Reaction: zeaxanthin + O2 -> crocetin dialdehyde + hydroxy-beta-cyclocitral
Takes place in: cytosol
Enzyme or catalyst: Os10t0170700-00

Genes (1): Os10t0170700-00

Name of the pathway: Crocetin biosynthesis
Plant Reactome R-OKA-1119404

Part of: Secondary metabolism